A KEGG organism pathway
Organism: Mycobacterium simiae (Prokaryotes > Bacteria > Actinomycetota > Mycobacterium)
Derived from the reference map by orthology, which does not show that the pathway is active here.

## Reaction sequence 1
(1) Propanoyl-CoA => (S)-Methylmalonyl-CoA. ATP + Propanoyl-CoA + HCO3- <=> ADP + Orthophosphate + (S)-Methylmalonyl-CoA (R01859, EC 6.4.1.3). Catalysed by acetyl-CoA/propionyl-CoA/long-chain acyl-CoA carboxylase, biotin carboxylase, biotin carboxyl carrier protein: MSIM_13640; acetyl-CoA/propionyl-CoA carboxylase carboxyl transferase subunit: accD6 (MSIM_45140); propionyl-CoA/long-chain acyl-CoA carboxylase carboxyl transferase subunit: accD5 (MSIM_13590); acyl-CoA carboxylase epsilon subunit: MSIM_13600.
(2) (S)-Methylmalonyl-CoA <=> (R)-Methylmalonyl-CoA. (R)-Methylmalonyl-CoA <=> (S)-Methylmalonyl-CoA (R02765, EC 5.1.99.1). Catalysed by methylmalonyl-CoA/ethylmalonyl-CoA epimerase: MSIM_39880.
(3) (R)-Methylmalonyl-CoA <=> Succinyl-CoA (R00833, EC 5.4.99.2). Catalysed by methylmalonyl-CoA mutase: mutB (MSIM_01870), mutA (MSIM_01880); methylmalonyl-CoA mutase, N-terminal domain: MSIM_31320; methylmalonyl-CoA mutase, C-terminal domain: MSIM_31330.

## Further reactions
- Propanoyl-CoA <=> Propenoyl-CoA. Propanoyl-CoA + Oxygen <=> Propenoyl-CoA + Hydrogen peroxide (R12356, EC 1.3.3.6). Catalysed by acyl-CoA oxidase: MSIM_43200.
- Propenoyl-CoA <=> 3-Hydroxypropionyl-CoA. 3-Hydroxypropionyl-CoA <=> Propenoyl-CoA + H2O (R03045, EC 4.2.1.17). Catalysed by enoyl-CoA hydratase: echA12 (MSIM_02110), echA17 (MSIM_08820), echA8 (MSIM_37060), echA14 (MSIM_41350); 3-hydroxyacyl-CoA dehydrogenase / enoyl-CoA hydratase / 3-hydroxybutyryl-CoA epimerase: fadB (MSIM_32650).
- 3-Oxopropanoate => Acetyl-CoA. 3-Oxopropanoate + CoA + NAD+ <=> Acetyl-CoA + CO2 + NADH + H+ (R00705, EC 1.2.1.18, 1.2.1.27). Catalysed by malonate-semialdehyde dehydrogenase (acetylating) / methylmalonate-semialdehyde dehydrogenase: mmsA (MSIM_15430).
- 3-Oxopropanoate => Acetyl-CoA. 3-Oxopropanoate + CoA + NADP+ <=> Acetyl-CoA + CO2 + NADPH + H+ (R00706, EC 1.2.1.18). Catalysed by malonate-semialdehyde dehydrogenase (acetylating) / methylmalonate-semialdehyde dehydrogenase: mmsA.
- Oxaloacetate + Propanoyl-CoA <=> 2-Methylcitrate. 2-Methylcitrate + CoA <=> Propanoyl-CoA + Oxaloacetate + H2O (R00931, EC 2.3.3.5). Catalysed by 2-methylcitrate synthase: prpC (MSIM_37720).
- 2-Methylcitrate => (Z)-But-2-ene-1,2,3-tricarboxylate. 2-Methylcitrate <=> (Z)-But-2-ene-1,2,3-tricarboxylate + H2O (R04424, EC 4.2.1.79). Catalysed by 2-methylcitrate dehydratase: MSIM_22680, prpD (MSIM_37700).
- (Z)-But-2-ene-1,2,3-tricarboxylate <=> (2S,3R)-3-Hydroxybutane-1,2,3-tricarboxylate. (2S,3R)-3-Hydroxybutane-1,2,3-tricarboxylate <=> (Z)-But-2-ene-1,2,3-tricarboxylate + H2O (R04425, EC 4.2.1.99). Catalysed by aconitate hydratase A / 2-methylisocitrate dehydratase: acn (MSIM_02070).
- (2S,3R)-3-Hydroxybutane-1,2,3-tricarboxylate <=> Succinate. (2S,3R)-3-Hydroxybutane-1,2,3-tricarboxylate <=> Pyruvate + Succinate (R00409, EC 4.1.3.30). Catalysed by isocitrate/methylisocitrate lyase: aceA_1 (MSIM_17840), aceA_2 (MSIM_50440); methylisocitrate lyase: prpB (MSIM_37710).
- Propanoyl-CoA <=> Propionyladenylate. Propionyladenylate + CoA <=> AMP + Propanoyl-CoA (R00926, EC 6.2.1.1). Catalysed by acetyl-CoA synthetase: acsA (MSIM_28060).
- Propionyladenylate <=> Propanoate. ATP + Propanoate <=> Diphosphate + Propionyladenylate (R01354, EC 6.2.1.1). Catalysed by acetyl-CoA synthetase: acsA.
- Propanoyl phosphate <=> Propanoyl-CoA. Propanoyl-CoA + Orthophosphate <=> Propanoyl phosphate + CoA (R00921, EC 2.3.1.8). Catalysed by phosphate acetyltransferase: pta (MSIM_18620).
- Thiamin diphosphate + 2-Oxobutanoate => 2-(alpha-Hydroxypropyl)thiamine diphosphate. 2-Oxobutanoate + Thiamin diphosphate <=> 2-(alpha-Hydroxypropyl)thiamine diphosphate + CO2 (R10996, EC 1.2.4.4). Catalysed by 2-oxoisovalerate dehydrogenase E1 component: bkdA (MSIM_34130).
- 2-(alpha-Hydroxypropyl)thiamine diphosphate + Enzyme N6-(lipoyl)lysine <=> Enzyme N6-(S-propyldihydrolipoyl)lysine + Thiamin diphosphate (R10997, EC 1.2.4.4). Catalysed by 2-oxoisovalerate dehydrogenase E1 component: bkdA.
- Enzyme N6-(dihydrolipoyl)lysine => Enzyme N6-(lipoyl)lysine. Enzyme N6-(dihydrolipoyl)lysine + NAD+ <=> Enzyme N6-(lipoyl)lysine + NADH + H+ (R07618, EC 1.8.1.4). Catalysed by dihydrolipoyl dehydrogenase: lpdC (MSIM_17890).
- Propanoate <=> Propanoyl phosphate. ATP + Propanoate <=> ADP + Propanoyl phosphate (R01353, EC 2.7.2.1). Catalysed by acetate kinase: ackA (MSIM_18610).
- Propenoyl-CoA => Propanoyl-CoA. Propanoyl-CoA + NADP+ <=> Propenoyl-CoA + NADPH + H+ (R00919, EC 1.3.1.-). Catalysed by acrylyl-CoA reductase (NADPH): MSIM_10840.
- beta-Alanine <=> 3-Oxopropanoate. beta-Alanine + 2-Oxoglutarate <=> 3-Oxopropanoate + L-Glutamate (R00908, EC 2.6.1.19). Catalysed by 4-aminobutyrate aminotransferase / (S)-3-amino-2-methylpropionate transaminase / 5-aminovalerate transaminase: gabT (MSIM_03910).
- Acetyl-CoA => Malonyl-CoA. ATP + Acetyl-CoA + HCO3- <=> ADP + Orthophosphate + Malonyl-CoA (R00742, EC 6.4.1.2). Catalysed by acetyl-CoA carboxylase biotin carboxyl carrier protein: MSIM_12340; acetyl-CoA/propionyl-CoA/long-chain acyl-CoA carboxylase, biotin carboxylase, biotin carboxyl carrier protein: MSIM_13640; acetyl-CoA/propionyl-CoA carboxylase carboxyl transferase subunit: accD6.
- (S)-Methylmalonate semialdehyde => Propanoyl-CoA. (S)-Methylmalonate semialdehyde + CoA + NAD+ <=> Propanoyl-CoA + CO2 + NADH + H+ (R00935, EC 1.2.1.27). Catalysed by malonate-semialdehyde dehydrogenase (acetylating) / methylmalonate-semialdehyde dehydrogenase: mmsA.
- Succinate <=> Succinyl-CoA. ATP + Succinate + CoA <=> ADP + Orthophosphate + Succinyl-CoA (R00405, EC 6.2.1.5). Catalysed by succinyl-CoA synthetase alpha subunit: MSIM_08940, MSIM_34740; succinyl-CoA synthetase beta subunit: sucC_1 (MSIM_08950), sucC_2 (MSIM_34730).

This pathway is Propanoate metabolism - Mycobacterium simiae.
KEGG pathway msim00640
Class: Metabolism > Carbohydrate metabolism

## Modules complete in this genome
- Propanoyl-CoA metabolism, propanoyl-CoA => succinyl-CoA (M00741)
- Methylcitrate cycle (M00982)
